LPS lipid A biosynthesis in Desulfovibrio porci

Class: Bacterial outer membrane biogenesis. Proteins placed by automatic annotation (unreviewed entries).

Member: UDP-N-acetylglucosamine diphosphorylase (EC 2.7.7.23); glucosamine-1-phosphate N-acetyltransferase (EC 2.3.1.157). Genes: glmU (FYJ44_13910, A0A6L5XPN1)
  N-acetyl-alpha-D-glucosamine 1-phosphate + UTP + H(+) = UDP-N-acetyl-alpha-D-glucosamine + diphosphate [RHEA:13509]
  alpha-D-glucosamine 1-phosphate + acetyl-CoA = N-acetyl-alpha-D-glucosamine 1-phosphate + CoA + H(+) [RHEA:13725]
